Pathway: Phenylalanine, tyrosine and tryptophan biosynthesis - Dyadobacter fanqingshengii
KEGG pathway dfq00400
Organism: Dyadobacter fanqingshengii (Prokaryotes > Bacteria > Bacteroidota > Dyadobacter)
Projected from a reference pathway through KEGG orthologs, so not all of it need apply to this organism.
Class: Metabolism > Amino acid metabolism

[Tryptophan biosynthesis, chorismate => tryptophan (module M00023, complete in this genome)]
Step 1: Chorismate => Anthranilate. Chorismate + Ammonia <=> Anthranilate + Pyruvate + H2O (R00985, EC 4.1.3.27). Catalysed by anthranilate synthase component I: NFI81_19735; anthranilate synthase component II: NFI81_19730. Alternatively: Chorismate + L-Glutamine <=> Anthranilate + Pyruvate + L-Glutamate (R00986, EC 4.1.3.27). Catalysed by anthranilate synthase component I: NFI81_19735; anthranilate synthase component II: NFI81_19730.
Step 2: Anthranilate <=> N-(5-Phospho-D-ribosyl)anthranilate. N-(5-Phospho-D-ribosyl)anthranilate + Diphosphate <=> Anthranilate + 5-Phospho-alpha-D-ribose 1-diphosphate (R01073, EC 2.4.2.18). Catalysed by anthranilate phosphoribosyltransferase: trpD (NFI81_19725).
Step 3: N-(5-Phospho-D-ribosyl)anthranilate <=> 1-(2-Carboxyphenylamino)-1-deoxy-D-ribulose 5-phosphate (R03509, EC 5.3.1.24). Catalysed by phosphoribosylanthranilate isomerase: NFI81_24380, NFI81_19715.
Step 4: 1-(2-Carboxyphenylamino)-1-deoxy-D-ribulose 5-phosphate <=> Indoleglycerol phosphate. 1-(2-Carboxyphenylamino)-1-deoxy-D-ribulose 5-phosphate <=> Indoleglycerol phosphate + CO2 + H2O (R03508, EC 4.1.1.48). Catalysed by indole-3-glycerol phosphate synthase: trpC (NFI81_19720).
Step 5: Indoleglycerol phosphate <=> L-Tryptophan. L-Serine + Indoleglycerol phosphate <=> L-Tryptophan + D-Glyceraldehyde 3-phosphate + H2O (R02722, EC 4.2.1.20). Catalysed by tryptophan synthase alpha chain: trpA (NFI81_19695); tryptophan synthase beta chain: trpB (NFI81_19710).

[Shikimate pathway, phosphoenolpyruvate + erythrose-4P => chorismate (module M00022, partly present)]
Step 1: Phosphoenolpyruvate + D-Erythrose 4-phosphate => 2-Dehydro-3-deoxy-D-arabino-heptonate 7-phosphate. Reaction R01826. No gene is listed for this step.
Step 2: 2-Dehydro-3-deoxy-D-arabino-heptonate 7-phosphate => 3-Dehydroquinate. 2-Dehydro-3-deoxy-D-arabino-heptonate 7-phosphate <=> 3-Dehydroquinate + Orthophosphate (R03083, EC 4.2.3.4). Catalysed by 3-dehydroquinate synthase: NFI81_24100, aroB (NFI81_20405).
Step 3: 3-Dehydroquinate <=> 3-Dehydroshikimate. 3-Dehydroquinate <=> 3-Dehydroshikimate + H2O (R03084, EC 4.2.1.10). Catalysed by 3-dehydroquinate dehydratase II: aroQ (NFI81_24530).
Step 4: 3-Dehydroshikimate <=> Shikimate. Reaction R02413. No gene is listed for this step.
Step 5: Shikimate => Shikimate 3-phosphate. ATP + Shikimate <=> ADP + Shikimate 3-phosphate (R02412, EC 2.7.1.71). Catalysed by shikimate kinase: NFI81_01645.
Step 6: Shikimate 3-phosphate <=> 5-O-(1-Carboxyvinyl)-3-phosphoshikimate. Phosphoenolpyruvate + Shikimate 3-phosphate <=> Orthophosphate + 5-O-(1-Carboxyvinyl)-3-phosphoshikimate (R03460, EC 2.5.1.19). Catalysed by 3-phosphoshikimate 1-carboxyvinyltransferase: NFI81_13355.
Step 7: 5-O-(1-Carboxyvinyl)-3-phosphoshikimate => Chorismate. 5-O-(1-Carboxyvinyl)-3-phosphoshikimate <=> Chorismate + Orthophosphate (R01714, EC 4.2.3.5). Catalysed by chorismate synthase: aroC (NFI81_18135).

[Phenylalanine biosynthesis, chorismate => phenylpyruvate => phenylalanine (module M00024, partly present)]
Step 1: Chorismate <=> Prephenate (R01715, EC 5.4.99.5). Catalysed by chorismate mutase: NFI81_16335; chorismate mutase / prephenate dehydratase: pheA (NFI81_24675).
Step 2: Prephenate => Phenylpyruvate. Prephenate <=> Phenylpyruvate + H2O + CO2 (R01373, EC 4.2.1.51). Catalysed by chorismate mutase / prephenate dehydratase: pheA.
Step 3: Phenylpyruvate <=> L-Phenylalanine. L-Phenylalanine + 2-Oxoglutarate <=> Phenylpyruvate + L-Glutamate (R00694, EC 2.6.1.1, 2.6.1.9). Catalysed by aspartate aminotransferase: NFI81_20015; histidinol-phosphate aminotransferase: NFI81_25355, hisC (NFI81_05390), NFI81_09975.

[Tyrosine biosynthesis, chorismate => HPP => tyrosine (module M00025, partly present)]
Step 1: Chorismate <=> Prephenate. Reaction R01715 (NFI81_16335, pheA), as in step 1 of module M00024.
Step 2: Prephenate <=> 3-(4-Hydroxyphenyl)pyruvate. Prephenate + NAD+ <=> 3-(4-Hydroxyphenyl)pyruvate + CO2 + NADH + H+ (R01728, EC 1.3.1.12). Catalysed by prephenate dehydrogenase: NFI81_22905.
Step 3: 3-(4-Hydroxyphenyl)pyruvate <=> L-Tyrosine. L-Tyrosine + 2-Oxoglutarate <=> 3-(4-Hydroxyphenyl)pyruvate + L-Glutamate (R00734, EC 2.6.1.1, 2.6.1.9). Catalysed by aspartate aminotransferase: NFI81_20015; histidinol-phosphate aminotransferase: NFI81_25355, hisC, NFI81_09975.

[Further reactions]
* L-Arogenate => L-Phenylalanine. L-Arogenate <=> L-Phenylalanine + H2O + CO2 (R00691, EC 4.2.1.51). Catalysed by chorismate mutase / prephenate dehydratase: pheA.
* Indoleglycerol phosphate <=> Indole. Indoleglycerol phosphate <=> Indole + D-Glyceraldehyde 3-phosphate (R02340, EC 4.2.1.20). Catalysed by tryptophan synthase alpha chain: trpA; tryptophan synthase beta chain: trpB.
* Indole => L-Tryptophan. L-Serine + Indole <=> L-Tryptophan + H2O (R00674, EC 4.2.1.20). Catalysed by tryptophan synthase alpha chain: trpA; tryptophan synthase beta chain: trpB.

[Modules complete in this genome]
* Tryptophan biosynthesis, chorismate => tryptophan (M00023)
